Organism: Danio rerio

Receptors in cell-cell communication lists:
1. flt1: listed by ConnectomeDB2025; inferred from the human pair; PMID 14684734, 7929268, 9452434
2. nrp1a (Neuropilin-1a): listed by ConnectomeDB2025; inferred from the human pair; PMID 11986311
3. nrp2b: listed by ConnectomeDB2025; inferred from the human pair; PMID 10748121

Ligand: pgfa